xyloglucan biosynthesis

Organism: Zea mays Ki11
Source: MaizeGDB_E2P2_Ki11 E2P2 pathway table (computationally predicted pathway/genome database)

Identifier: PWY-5936
Pathway class: Polysaccharide Biosynthesis
Evidence in the reference record: experimental
References: PMID 17011813, 12837954, 12032363

Summary (from the reference record of this pathway):
General Background Xyloglucan is the major component of the hemicellulose in cell walls of dicotyledon type I and non-graminaceous monocotyledons plants. It also exists in some seeds of trees growing in the tropical zone. Xyloglucan interacts with cellulose microfibrils via hydrogen bonds to form a structural network that is assumed to play a key role in cell wall integrity. Cross-linking between the xyloglucan chains is a major factor in the stability of the resulting three-dimensional matrix. Xyloglucan has a backbone of β-1,4-linked glucose residues, most of which are substituted in C-6 by α-D-xylosyl residues [PMID 8252539]. Some of the xylosyl residues are further substituted by (1,2)-β-D-galactosyl residues, and some of the galactosyl residues are capped by (1,2)-α-L-fucose [PMID 12837954, 17011813]. A common terminology uses G for basic non-substituted glucosyl units within a xylosylglycan, X for glucose residues substituted by α-D-xylose, L for glucose residues substituted by α-D-xylose and β-D-galactose, and F for glucose residues substituted by α-D-xylose, β-D-galactose and α-L-fucose. Fucosyl residues are typically absent from seed xyloglucans but present on the xyloglucans in the vegatative portions of the same plant. Most xylosylglucans consist of repeating heptasaccharide XXXG units. The average molecular weight of xyloglucan is more than 50 000. About This Pathway The biosynthesis of xyloglucan is still not well understood. It is well established that xyloglucan is assembled within Golgi stacks and transported in Golgi-derived vesicles to the cell wall. The glucan synthase that is involved in xyloglucan synthesis is likely encoded by AT3G28180 gene, characterized from Nasturtium and Arabidopsis [PMID 17488821]. Three xyloglucan 6-xylosyltransferase enzymes that catalyze the transfer of xylose from UDP-α-D-xylose onto β(1,4)-linked glucan chains have been reported from Arabidopsis thaliana [PMID 12032363, 16982611, 18557833]. Two of the enzymes (AT3G62720 and AT4G02500) were shown to preferentially add one xylose to unsubstituted glucans at the second position from the non-reducing end. When using cellohexaose (GGGGGG), the preferred substrate, the enzymes produced mostly GGXGGG, with GGXXGG also formed after long incubations with a high substrate ratio [PMID 16982611]. While the activity of the third enzyme, AT1G74380, has not been well characterized, it has been shown that a mutant lacking it shows a reduced xyloglucan content [PMID 18557833]. A xyloglucan galactosyltransferase (AT2G20370) that attaches an α-L-D-galactose residue specifically to the third xylose residue within the XXXG core structure has been reported from Arabidopsis [PMID 12837954]. Other galactosyltransferases may be necessary for galactosylation of other opsitions [PMID 15020758]. Finally, the Arabidopsis xyloglucan α-1,2-fucosyltransferase (AT2G03220) that attaches an α-L-fucose residue to the third xylose residue within the XXXG core structure has been identified and characterized [PMID 11854459].

Reaction steps:
1. UDP-α-D-glucose + a 1,4-β-D-glucan => a 1,4-β-D-glucan + UDP (EC 2.4.1.168; RXN-12419)
   no enzyme is linked to this step in the database
2. a 1,4-β-D-glucan + UDP-α-D-xylose => a GXGG xylogulcan + UDP (EC 2.4.2.39; RXN-9461)
   enzyme: xyloglucan 6-xylosyltransferase, encoded by Zm00030ab014300, Zm00030ab014770, Zm00030ab058810, Zm00030ab094890, Zm00030ab123310, Zm00030ab133550, Zm00030ab151930, Zm00030ab171200, Zm00030ab190010, Zm00030ab198990, Zm00030ab199000, Zm00030ab199010, Zm00030ab202090, Zm00030ab215160, Zm00030ab218020, Zm00030ab244420, Zm00030ab268830, Zm00030ab268840, Zm00030ab284230, Zm00030ab284240, Zm00030ab284250, Zm00030ab293490, Zm00030ab315180, Zm00030ab318430, Zm00030ab349520, Zm00030ab349530, Zm00030ab358440, Zm00030ab372530, Zm00030ab398770, Zm00030ab398780, Zm00030ab398820, Zm00030ab399180, Zm00030ab409850, Zm00030ab409860, Zm00030ab409900, Zm00030ab409910, Zm00030ab410020, Zm00030ab410030, Zm00030ab416390
3. a GXGG xylogulcan + 2 UDP-α-D-xylose => an XXXG xylogulcan + 2 UDP + 2 H+ (EC 2.4.2.39; RXN-12415)
   no enzyme is linked to this step in the database
4. UDP-α-D-galactose + an XXXG xylogulcan => an XXLG xylogulcan + UDP (RXN-9462)
   no enzyme is linked to this step in the database
5. UDP-α-D-galactose + an XXLG xylogulcan => an XLLG xylogulcan + UDP (RXN-12418)
   no enzyme is linked to this step in the database
6. GDP-β-L-fucose + an XLLG xylogulcan => an XLFG xylogulcan + GDP + H+ (EC 2.4.1; RXN-9463)
   no enzyme is linked to this step in the database

Genes (39): Zm00030ab014300, Zm00030ab014770, Zm00030ab058810, Zm00030ab094890, Zm00030ab123310, Zm00030ab133550, Zm00030ab151930, Zm00030ab171200, Zm00030ab190010, Zm00030ab198990, Zm00030ab199000, Zm00030ab199010, Zm00030ab202090, Zm00030ab215160, Zm00030ab218020, Zm00030ab244420, Zm00030ab268830, Zm00030ab268840, Zm00030ab284230, Zm00030ab284240, Zm00030ab284250, Zm00030ab293490, Zm00030ab315180, Zm00030ab318430, Zm00030ab349520, Zm00030ab349530, Zm00030ab358440, Zm00030ab372530, Zm00030ab398770, Zm00030ab398780, Zm00030ab398820, Zm00030ab399180, Zm00030ab409850, Zm00030ab409860, Zm00030ab409900, Zm00030ab409910, Zm00030ab410020, Zm00030ab410030, Zm00030ab416390
